# Pentose and glucuronate interconversions - Escherichia coli BL21(DE3)
KEGG pathway ebl00040
Organism: Escherichia coli BL21(DE3) (Prokaryotes > Bacteria > Enterobacteria > Escherichia)
Projected from a reference pathway through KEGG orthologs, so not all of it need apply to this organism.
Class: Metabolism > Carbohydrate metabolism

Glucuronate degradation, glucuronate => pyruvate + glyceraldehyde-3P (module M00061, complete in this genome)
1. D-Glucuronate <=> D-Fructuronate (R01482, EC 5.3.1.12). Catalysed by glucuronate isomerase: uxaC (ECD_02961).
2. D-Fructuronate <=> D-Mannonate. D-Mannonate + NAD+ <=> D-Fructuronate + NADH + H+ (R02454, EC 1.1.1.57). Catalysed by fructuronate reductase: ydfI (ECD_01501), uxuB (ECD_04192).
3. D-Mannonate <=> 2-Dehydro-3-deoxy-D-gluconate. D-Mannonate <=> 2-Dehydro-3-deoxy-D-gluconate + H2O (R05606, EC 4.2.1.8). Catalysed by mannonate dehydratase: uxuA (ECD_04191); mannonate dehydratase: rspA (ECD_01550).
4. 2-Dehydro-3-deoxy-D-gluconate <=> 2-Dehydro-3-deoxy-6-phospho-D-gluconate. ATP + 2-Dehydro-3-deoxy-D-gluconate <=> ADP + 2-Dehydro-3-deoxy-6-phospho-D-gluconate (R01541, EC 2.7.1.45). Catalysed by 2-dehydro-3-deoxygluconokinase: kdgK (ECD_03374).
5. 2-Dehydro-3-deoxy-6-phospho-D-gluconate <=> Pyruvate + D-Glyceraldehyde 3-phosphate. 2-Dehydro-3-deoxy-6-phospho-D-gluconate <=> D-Glyceraldehyde 3-phosphate + Pyruvate (R05605, EC 4.1.2.14). Catalysed by 2-dehydro-3-deoxyphosphogluconate aldolase / (4S)-4-hydroxy-2-oxoglutarate aldolase: eda (ECD_01821).

Galacturonate degradation, bacteria, galacturonate => pyruvate + glyceraldehyde-3P (module M00631, complete in this genome)
1. D-Galacturonate <=> D-Tagaturonate (R01983, EC 5.3.1.12). Catalysed by glucuronate isomerase: uxaC.
2. D-Tagaturonate => D-Altronate. D-Altronate + NAD+ <=> D-Tagaturonate + NADH + H+ (R02555, EC 1.1.1.58). Catalysed by tagaturonate reductase: uxaB (ECD_01478).
3. D-Altronate => 2-Dehydro-3-deoxy-D-gluconate. D-Altronate <=> 2-Dehydro-3-deoxy-D-gluconate + H2O (R01540, EC 4.2.1.7). Catalysed by altronate hydrolase: uxaA (ECD_02960).
4. 2-Dehydro-3-deoxy-D-gluconate <=> 2-Dehydro-3-deoxy-6-phospho-D-gluconate. Reaction R01541 (kdgK), as in step 4 of module M00061.
5. 2-Dehydro-3-deoxy-6-phospho-D-gluconate <=> Pyruvate + D-Glyceraldehyde 3-phosphate. Reaction R05605 (eda), as in step 5 of module M00061.

Further reactions
  UDP-glucose <=> UDP-glucuronate. UDP-glucose + H2O + 2 NAD+ <=> UDP-glucuronate + 2 NADH + 2 H+ (R00286, EC 1.1.1.22). Catalysed by UDPglucose 6-dehydrogenase: ugd (ECD_01930).
  beta-D-Glucuronoside => D-Glucuronate. H2O + beta-D-Glucuronoside <=> D-Glucuronate + Alcohol (R01478, EC 3.2.1.31). Catalysed by beta-glucuronidase: uidA (ECD_01586).
  Xylitol <=> D-Xylulose. Xylitol + NAD+ <=> D-Xylulose + NADH + H+ (R01896, EC 1.1.1.14). Catalysed by L-iditol 2-dehydrogenase: ydjJ (ECD_01743).
  D-Xylulose <=> D-Xylulose 5-phosphate. ATP + D-Xylulose <=> ADP + D-Xylulose 5-phosphate (R01639, EC 2.7.1.17). Catalysed by xylulokinase: xylB (ECD_03416).
  Pectin => Pectate. Pectin + n H2O <=> n Methanol + Pectate (R02362, EC 3.1.1.11). Catalysed by pectinesterase: ybhC (ECD_00725).
  D-Glucose 1-phosphate => UDP-glucose. UTP + D-Glucose 1-phosphate <=> Diphosphate + UDP-glucose (R00289, EC 2.7.7.9). Catalysed by UTP--glucose-1-phosphate uridylyltransferase: galU (ECD_01212), wcaN (ECD_01948).
  L-Gulonate <=> D-Fructuronate. L-Gulonate + NAD+ <=> D-Fructuronate + NADH + H+ (R10848, EC 1.1.1.380). Catalysed by L-gulonate 5-dehydrogenase: rspB (ECD_01549).
  3-Dehydro-L-gulonate <=> (4R,5S)-4,5,6-Trihydroxy-2,3-dioxohexanoate. 3-Dehydro-L-gulonate + NAD+ <=> (4R,5S)-4,5,6-Trihydroxy-2,3-dioxohexanoate + NADH + H+ (R02637, EC 1.1.1.130). Catalysed by 3-dehydro-L-gulonate 2-dehydrogenase: yiaK (ECD_03427).
  3-Dehydro-L-gulonate <=> (4R,5S)-4,5,6-Trihydroxy-2,3-dioxohexanoate. 3-Dehydro-L-gulonate + NADP+ <=> (4R,5S)-4,5,6-Trihydroxy-2,3-dioxohexanoate + NADPH + H+ (R02639, EC 1.1.1.130). Catalysed by 3-dehydro-L-gulonate 2-dehydrogenase: yiaK.
  3-Dehydro-L-gulonate => 3-Dehydro-L-gulonate 6-phosphate. 3-Dehydro-L-gulonate + ATP <=> 3-Dehydro-L-gulonate 6-phosphate + ADP (R07127, EC 2.7.1.53). Catalysed by L-xylulokinase: lyxK (ECD_03432).
  3-Dehydro-L-gulonate 6-phosphate => L-Xylulose 5-phosphate. 3-Dehydro-L-gulonate 6-phosphate + H+ <=> L-Xylulose 5-phosphate + CO2 (R07125, EC 4.1.1.85). Catalysed by 3-dehydro-L-gulonate-6-phosphate decarboxylase: sgbH (ECD_03433), ulaD (ECD_04063).
  L-Xylulose <=> L-Xylulose 5-phosphate. ATP + L-Xylulose <=> ADP + L-Xylulose 5-phosphate (R01901, EC 2.7.1.53). Catalysed by L-xylulokinase: lyxK.
  L-Xylulose <=> L-Xylulose 1-phosphate. ATP + L-Xylulose <=> ADP + L-Xylulose 1-phosphate (R01902, EC 2.7.1.5). Catalysed by rhamnulokinase: rhaB (ECD_03790).
  L-Xylulose 1-phosphate <=> Glycerone phosphate + Glycolaldehyde (R01785, EC 4.1.2.19). Catalysed by rhamnulose-1-phosphate aldolase: rhaD (ECD_03788).
  D-Xylose <=> D-Xylulose (R01432, EC 5.3.1.5). Catalysed by xylose isomerase: xylA (ECD_03417).
  5-Dehydro-4-deoxy-D-glucuronate <=> (4S)-4,6-Dihydroxy-2,5-dioxohexanoate (R04383, EC 5.3.1.17). Catalysed by 4-deoxy-L-threo-5-hexosulose-uronate ketol-isomerase: kduI (ECD_02691).
  D-Ribulose 5-phosphate <=> D-Xylulose 5-phosphate (R01529, EC 5.1.3.1). Catalysed by ribulose-phosphate 3-epimerase: rpe (ECD_03238).
  D-Arabinose <=> D-Ribulose (R01577, EC 5.3.1.3). Catalysed by L-fucose/D-arabinose isomerase: fucI (ECD_02653).
  D-Ribulose <=> D-Ribulose 5-phosphate. ATP + D-Ribulose <=> ADP + D-Ribulose 5-phosphate (R01526, EC 2.7.1.16, 2.7.1.47). Catalysed by L-ribulokinase: araB (ECD_00065); D-ribulokinase: ECD_02649.
  D-Ribulose => D-Ribulose 1-phosphate. ATP + D-Ribulose <=> ADP + D-Ribulose 1-phosphate (R12695, EC 2.7.1.51). Catalysed by L-fuculokinase: fucK (ECD_02654).
  L-Arabinose <=> L-Ribulose (R01761, EC 5.3.1.4). Catalysed by L-arabinose isomerase: araA (ECD_00064).
  L-Ribulose <=> L-Ribulose 5-phosphate. ATP + L-Ribulose <=> ADP + L-Ribulose 5-phosphate (R02439, EC 2.7.1.16). Catalysed by L-ribulokinase: araB.
  L-Ribulose 5-phosphate <=> L-Xylulose 5-phosphate (R03244, EC 5.1.3.22). Catalysed by L-ribulose-5-phosphate 3-epimerase: sgbU (ECD_03434), ulaE (ECD_04064).
  L-Ribulose 5-phosphate <=> D-Xylulose 5-phosphate (R05850, EC 5.1.3.4). Catalysed by L-ribulose-5-phosphate 4-epimerase: araD (ECD_00063), sgbE (ECD_03435), ulaF (ECD_04065).

Modules complete in this genome
  Glucuronate degradation, glucuronate => pyruvate + glyceraldehyde-3P (M00061)
  Galacturonate degradation, bacteria, galacturonate => pyruvate + glyceraldehyde-3P (M00631)
